Other glycan degradation - Streptomyces secundicynarae
KEGG pathway ssec00511
Organism: Streptomyces secundicynarae (Prokaryotes > Bacteria > Actinomycetota > Streptomyces)
The steps and any description are KEGG's general ones. This genome's genes are matched to them by orthology.
Only part of this genome's gene assignments is listed here.
Class: Metabolism > Glycan biosynthesis and metabolism

## Genes
* ABZO29_30235: discoidin domain-containing protein [K01201; EC 3.2.1.45]
* ABZO29_04030: alpha-L-fucosidase [K01206; EC 3.2.1.51]
